A KEGG organism pathway
Organism: Ursus arctos (brown bear) (Eukaryotes > Animals > Mammals > Carnivora)
Genes are placed on KEGG's reference pathway by orthology. The organism may not use every step.

[Interactions and regulation (reference wiring, genes placed by orthology)]
* LIF activates LIFR/IL6ST.
* LIFR/IL6ST activates JAK1/JAK2/JAK3, GRB2 and PIK3CB group (PIK3CB, PIK3CA, PIK3CD, PIK3R3, PIK3R1, PIK3R2).
* PIK3CB group indirectly activates AKT2/AKT3/AKT1.
* GRB2 indirectly activates MAP2K1/MAP2K2.
* MAP2K1/MAP2K2 activates MAPK1/MAPK3 by phosphorylation.
* MAPK1/MAPK3 inhibits TBX3.
* TBX3 induces expression of NANOG.
* NANOG induces expression of POU5F1.
* POU5F1 induces expression of SOX2.
* SOX2 induces expression of NANOG.
* JAK1/JAK2/JAK3 activates STAT3.
* STAT3 induces expression of KLF4 and MYC.
* KLF4 induces expression of SOX2.
* INHBA group (INHBA, INHBB, INHBC, INHBE) activates ACVR1B group (ACVR1B, ACVR1C, ACVR2A, ACVR2B).
* ACVR1B group activates SMAD2/SMAD3.
* NODAL activates ACVR1B group.
* BMP4 activates BMPR1A group (BMPR1A, BMPR1B, ACVR1, BMPR2).
* BMPR1A group activates SMAD1/SMAD5/SMAD9.
* BMPR1A group indirectly inhibits MAPK1/MAPK3 and MAPK11 group (MAPK11, MAPK12, MAPK14, MAPK13).
* SMAD1/SMAD5/SMAD9 induces expression of DUSP9 and ID1 group (ID1, ID2, ID3, ID4).
* SMAD1/SMAD5/SMAD9 binds SMAD4.
* DUSP9 inhibits MAPK1/MAPK3.
* WNT1 group (WNT1, WNT2B, WNT2, WNT3A, WNT3, WNT4, WNT5A, WNT5B, WNT6, WNT7B, WNT7A, WNT8B, WNT8A, WNT9A, WNT10A, WNT10B, WNT11, WNT16) activates FZD2 group (FZD2, FZD3, FZD4, FZD8, FZD5, FZD6, FZD7, FZD1, FZD10, FZD9).
* FZD2 group activates DVL3/DVL1/DVL2.
* DVL3/DVL1/DVL2 inhibits GSK3B.
* GSK3B inhibits CTNNB1 by phosphorylation.
* CTNNB1 inhibits TCF3.
* TCF3 represses expression of ESRRB.
* The complex of APC2/APC + AXIN1/AXIN2 + CTNNB1 activates TCF7.
* SMAD2/SMAD3 binds SMAD4.
* FGF2 activates FGFR1 group (FGFR1, FGFR2, FGFR3, FGFR4).
* FGFR1 group activates HRAS group (HRAS, KRAS, NRAS, 113257418 [HRAS]) and PIK3CB group.
* HRAS group activates RAF1.
* RAF1 activates MAP2K1/MAP2K2 by phosphorylation.
* IGF1 activates IGF1R.
* IGF1R activates PIK3CB group.
* WNT1 group activates FZD2 group.
* GSK3B inhibits MYC by phosphorylation.

[Genes]
* WNT2B (113244420): protein Wnt-2b [K00182]
* WNT2 (113263284): protein Wnt-2 [K00182]
* WNT3A (113247468): protein Wnt-3a [K00312]
* WNT3 (113265670): proto-oncogene Wnt-3 [K00312]
* WNT4 (113268542): protein Wnt-4 isoform X1 [K00408]
* WNT5A (113256990): protein Wnt-5a [K00444]
* WNT5B (113258043): protein Wnt-5b isoform X1 [K00444]
* WNT6 (113250444): protein Wnt-6 [K00445]
* WNT7B (113241648): protein Wnt-7b [K00572]
* WNT7A (113257229): protein Wnt-7a [K00572]
* WNT8B (113251621): protein Wnt-8b [K00714]
* WNT8A (113261780): protein Wnt-8a [K00714]
* PIK3CB (113253989): phosphatidylinositol 4,5-bisphosphate 3-kinase catalytic subunit beta isoform isoform X1 [K00922; EC 2.7.1.153]
* PIK3CA (113254799): phosphatidylinositol 4,5-bisphosphate 3-kinase catalytic subunit alpha isoform [K00922; EC 2.7.1.153]
* PIK3CD (113270537): phosphatidylinositol 4,5-bisphosphate 3-kinase catalytic subunit delta isoform isoform X1 [K00922; EC 2.7.1.153]
* WNT9A (113247507): protein Wnt-9a isoform X1 [K01064]
* WNT10A (113248677): protein Wnt-10a [K01357]
* WNT10B (113257662): protein Wnt-10b [K01357]
* WNT11 (113269338): protein Wnt-11 [K01384]
* WNT16 (113266506): protein Wnt-16 [K01558]
* APC2 (113242735): adenomatous polyposis coli protein 2 [K02085]
* APC (113254991): adenomatous polyposis coli protein isoform X3 [K02085]
* CTNNB1 (113253816): catenin beta-1 [K02105]
* AXIN1 (113245367): axin-1 isoform X1 [K02157]
* FZD2 (113265349): frizzled-2 [K02235]
* FZD3 (113269945): frizzled-3 isoform X1 [K02329]
* DVL3 (113254396): segment polarity protein dishevelled homolog DVL-3 isoform X1 [K02353]
* DVL1 (113270636): segment polarity protein dishevelled homolog DVL-1 isoform X2 [K02353]
* DVL2 (113271107): segment polarity protein dishevelled homolog DVL-2 isoform X1 [K02353]
* FZD4 (113269406): frizzled-4 [K02354]
* FZD8 (113244264): frizzled-8 [K02375]
* FZD5 (113250522): frizzled-5 [K02375]
* FZD6 (113252851): frizzled-6 [K02376]
* FZD7 (113250581): frizzled-7 isoform X1 [K02432]
* FZD1 (113259790): frizzled-1 [K02432]
* TCF7 (113261735): transcription factor 7 isoform X2 [K02620]
* PIK3R3 (113254730): phosphatidylinositol 3-kinase regulatory subunit gamma isoform X2 [K02649]
* PIK3R1 (113255266): phosphatidylinositol 3-kinase regulatory subunit alpha isoform X1 [K02649]
* PIK3R2 (113256705): phosphatidylinositol 3-kinase regulatory subunit beta [K02649]
* 113257418: GTPase HRas-like [K02833]
* HRAS (125282300): GTPase HRas isoform X1 [K02833]
* FZD10 (113267107): frizzled-10 [K02842]
* FZD9 (113267800): frizzled-9 [K02842]
* GSK3B (113251972): glycogen synthase kinase-3 beta isoform X1 [K03083; EC 2.7.11.26]
* WNT1 (113257365): proto-oncogene Wnt-1 [K03209]
* FGFR1 (113262086): fibroblast growth factor receptor 1 isoform X1 [K04362; EC 2.7.10.1]
* GRB2 (113244637): growth factor receptor-bound protein 2 [K04364]
* RAF1 (113257190): RAF proto-oncogene serine/threonine-protein kinase isoform X2 [K04366; EC 2.7.11.1]
* MAP2K1 (113240885): dual specificity mitogen-activated protein kinase kinase 1 isoform X1 [K04368; EC 2.7.12.2]
* MAP2K2 (113242822): dual specificity mitogen-activated protein kinase kinase 2 [K04369; EC 2.7.12.2]
* MAPK1 (113247020): mitogen-activated protein kinase 1 [K04371; EC 2.7.11.24]
* MAPK3 (113267646): LOW QUALITY PROTEIN: mitogen-activated protein kinase 3 [K04371; EC 2.7.11.24]
* MYC (113252726): myc proto-oncogene protein [K04377]
* AXIN2 (113265246): axin-2 isoform X1 [K04385]
* MAPK11 (113241613): mitogen-activated protein kinase 11 [K04441; EC 2.7.11.24]
* MAPK12 (113241615): mitogen-activated protein kinase 12 [K04441; EC 2.7.11.24]
* MAPK14 (113243852): mitogen-activated protein kinase 14 isoform X1 [K04441; EC 2.7.11.24]
* MAPK13 (113243854): mitogen-activated protein kinase 13 [K04441; EC 2.7.11.24]
* JAK2 (113270160): tyrosine-protein kinase JAK2 isoform X1 [K04447; EC 2.7.10.2]
* AKT2 (113243572): RAC-beta serine/threonine-protein kinase isoform X2 [K04456; EC 2.7.11.1]
* AKT3 (113262966): RAC-gamma serine/threonine-protein kinase isoform X1 [K04456; EC 2.7.11.1]
* AKT1 (113267192): RAC-alpha serine/threonine-protein kinase isoform X1 [K04456; EC 2.7.11.1]
* SMAD2 (113253394): mothers against decapentaplegic homolog 2 isoform X1 [K04500]
* SMAD4 (113253422): mothers against decapentaplegic homolog 4 isoform X1 [K04501]
* BMP4 (113242361): bone morphogenetic protein 4 [K04662]
* NODAL (113259143): nodal [K04666]
* INHBA (113258079): inhibin beta A chain [K04667]
* LEFTY1 (113262626): left-right determination factor [K04668]
* ACVR2A (113250906): activin receptor type-2A [K04670; EC 2.7.11.30]
* BMPR2 (113250576): bone morphogenetic protein receptor type-2 [K04671; EC 2.7.11.30]
* BMPR1A (113259247): bone morphogenetic protein receptor type-1A [K04673; EC 2.7.11.30]
* ACVR1 (113250864): activin receptor type-1 [K04675; EC 2.7.11.30]
* SMAD1 (113255724): mothers against decapentaplegic homolog 1 [K04676]
* ID1 (113258459): DNA-binding protein inhibitor ID-1 [K04680]
* STAT3 (113265422): signal transducer and activator of transcription 3 isoform X1 [K04692]
* LIFR (113260908): leukemia inhibitory factor receptor isoform X2 [K05058]
* IL6ST (113255323): interleukin-6 receptor subunit beta isoform X1 [K05060]
* IGF1R (113263646): insulin-like growth factor 1 receptor [K05087; EC 2.7.10.1]
* FGFR2 (113252011): fibroblast growth factor receptor 2 isoform X1 [K05093; EC 2.7.10.1]
* FGFR3 (113245744): fibroblast growth factor receptor 3 isoform X1 [K05094; EC 2.7.10.1]
* FGFR4 (113264137): fibroblast growth factor receptor 4 [K05095; EC 2.7.10.1]
* LIF (113245026): leukemia inhibitory factor isoform X2 [K05419]
* IGF1 (113256079): insulin-like growth factor I isoform X1 [K05459]
* KRAS (113257792): GTPase KRas isoform X1 [K07827]
* NRAS (113244394): GTPase NRas isoform X2 [K07828]
* ONECUT1 (113269640): hepatocyte nuclear factor 6 [K08026]
* PAX6 (113264896): paired box protein Pax-6 isoform X3 [K08031]
* ESRRB (113270307): steroid hormone receptor ERR2 [K08553]
* TCF3 (113242743): transcription factor E2-alpha isoform X1 [K09063]
* HAND1 (113263871): heart- and neural crest derivatives-expressed protein 1 [K09071]
* NEUROG1 (113261755): neurogenin-1 [K09081]
* REST (113262528): RE1-silencing transcription factor isoform X1 [K09222]
* HOXD1 (113250736): homeobox protein Hox-D1 [K09301]
* HOXA1 (113261873): homeobox protein Hox-A1 [K09301]
* HOXB1 (113265182): homeobox protein Hox-B1 [K09301]
* OTX1 (113268880): homeobox protein OTX1 isoform X2 [K09326]
* HESX1 (113256542): homeobox expressed in ES cells 1 [K09354]
* POU5F1 (113264185): POU domain, class 5, transcription factor 1 [K09367]
* ISL1 (113260755): insulin gene enhancer protein ISL-1 [K09370]
* ZFHX3 (113252446): zinc finger homeobox protein 3 isoform X1 [K09378]
* NANOG (113257426): homeobox protein NANOG isoform X1 [K10164]
* TBX3 (113267002): T-box transcription factor TBX3 isoform X1 [K10177]
* RIF1 (113250886): telomere-associated protein RIF1 [K11138]
* JAK1 (113254577): tyrosine-protein kinase JAK1 [K11217; EC 2.7.10.2]
* JAK3 (113256691): tyrosine-protein kinase JAK3 [K11218; EC 2.7.10.2]
* KAT6A (113245568): histone acetyltransferase KAT6A [K11305; EC 2.3.1.48]
* SETDB1 (113246155): histone-lysine N-methyltransferase SETDB1 isoform X1 [K11421; EC 2.1.1.366]
* BMI1 (113241342): polycomb complex protein BMI-1 [K11459]
* PCGF2 (113265541): polycomb group RING finger protein 2 isoform X1 [K11460]
* PCGF6 (113251887): polycomb group RING finger protein 6 isoform X1 [K11470]
* JARID2 (113264485): protein Jumonji isoform X1 [K11478]
* PCGF1 (113243635): polycomb group RING finger protein 1 isoform X3 [K11487]
* PCGF3 (113245681): polycomb group RING finger protein 3 isoform X1 [K11488]
* PCGF5 (113243157): polycomb group RING finger protein 5 isoform X3 [K11489]
* ACVR1B (113257594): activin receptor type-1B isoform X1 [K13567; EC 2.7.11.30]
* ACVR1C (113250865): activin receptor type-1C isoform X1 [K13568; EC 2.7.11.30]
* BMPR1B (113263130): bone morphogenetic protein receptor type-1B isoform X1 [K13578; EC 2.7.11.30]
* ACVR2B (113253788): activin receptor type-2B isoform X3 [K13596; EC 2.7.11.30]
* SMARCAD1 (113263136): SWI/SNF-related matrix-associated actin-dependent regulator of chromatin subfamily A containing DEAD/H box 1 isoform X1 [K14439; EC 5.6.2.-]
* MEIS1 (113244796): homeobox protein Meis1 isoform X2 [K15613]
* SMAD5 (113261761): mothers against decapentaplegic homolog 5 [K16790]
* SMAD9 (113251261): mothers against decapentaplegic homolog 9 [K16791]
* SOX2 (113254630): transcription factor SOX-2 [K16796]
* ID2 (113269579): DNA-binding protein inhibitor ID-2 [K17693]
* ID3 (113268522): DNA-binding protein inhibitor ID-3 [K17694]
* ID4 (113264511): DNA-binding protein inhibitor ID-4 [K17695]
* KLF4 (113260343): Krueppel-like factor 4 isoform X1 [K17846]
* MYF5 (113255900): myogenic factor 5 [K18484]
* ZIC3 (113241831): zinc finger protein ZIC 3 isoform X1 [K18487]
* DLX5 (113266301): homeobox protein DLX-5 [K18489]
* ESX1 (113247235): homeobox protein ESX1 [K18491]
* LHX5 (113267113): LIM/homeobox protein Lhx5 [K18493]
* FGF2 (113255677): LOW QUALITY PROTEIN: fibroblast growth factor 2 [K18497]
* DUSP9 (113247809): dual specificity protein phosphatase 9 [K18498; EC 3.1.3.16, 3.1.3.48]
* SKIL (113255215): Ski-like protein [K18499]
* INHBB (113263463): inhibin beta B chain [K22687]
* INHBC (113256384): inhibin beta C chain [K22688]
* INHBE (113255923): inhibin beta E chain [K22689]
* SMAD3 (113240893): mothers against decapentaplegic homolog 3 isoform X1 [K23605]

This pathway is Signaling pathways regulating pluripotency of stem cells - Ursus arctos (brown bear).
KEGG pathway uah04550
Class: Cellular Processes > Cellular community - eukaryotes

Pluripotent stem cells (PSCs) are basic cells with an indefinite self-renewal capacity and the potential to generate all the cell types of the three germinal layers. The types of PSCs known to date include embryonic stem (ES) and induced pluripotent stem (iPS) cells. ES cells are derived from the inner cell mass (ICM) of blastocyst-stage embryos. iPS cells are generated by reprogramming somatic cells back to pluripotent state with defined reprogramming factors, Oct4, Sox2, Klf4 and c-Myc (also known as Yamanaka factors). PSCs including ES cells and iPS cells are categorized into two groups by their morphology, gene expression profile and external signal dependence. Conventional mouse-type ES/iPS cells are called 'naive state' cells. They are mainly maintained under the control of LIF and BMP signaling. On the other hand, human-type ES/iPS cells, which are in need of Activin and FGF signaling, are termed 'primed state'. However, these signaling pathways converge towards the activation of a core transcriptional network that is similar in both groups and involves OCt4, Nanog and Sox2. The three transcription factors and their downstream target genes coordinately promote self-renewal and pluripotency.
